beta-Lactam resistance - Curtobacterium sp. BH-2-1-1
KEGG pathway cub01501
Organism: Curtobacterium sp. BH-2-1-1 (Prokaryotes > Bacteria > Actinomycetota > Curtobacterium)
The steps and any description are KEGG's general ones. This genome's genes are matched to them by orthology.
Class: Human Diseases > Drug resistance: antimicrobial

The beta-lactam antibiotics are the most widely used group of antibiotics, which exert their effect by interfering with the structural crosslinking of peptidoglycans in bacterial cell walls. Over the past decades, a rapid increase in the number of beta-lactam-resistant clinical isolates is observed. Bacterial resistance to beta-lactam antibiotics can be achieved by any of the following strategies: producing inactivating enzymes called beta-lactamases, altering the beta-lactam targets of penicillin-binding proteins (PBPs), reducing transport of beta-lactams into the periplasmic space via changes in porins, and using the mechanisms for exclusion of beta-lactams by way of efflux pumps. Resistance may result from intrinsic properties of organisms, through gene mutations, and through plasmid- and transposon-specified genes.

## Interactions and regulation (reference wiring, genes placed by orthology)
BJK06_06050 [penP]/BJK06_07505 [penP] inhibits beta-Lactam antibiotics.
beta-Lactam antibiotics inhibits BJK06_15550 [ftsI].
beta-Lactam antibiotics indirectly activates BJK06_03500 [oppA] group (BJK06_03500 [oppA], BJK06_03495 [oppB], BJK06_03490 [oppC], BJK06_03485 [oppF]).

## Genes
BJK06_03500: ABC transporter substrate-binding protein [K15580]
BJK06_03495: ABC transporter permease [K15581]
BJK06_03490: peptide ABC transporter permease [K15582]
BJK06_03485: ABC transporter ATP-binding protein [K10823]
BJK06_06050: class A beta-lactamase [K17836; EC 3.5.2.6]
BJK06_07505: serine hydrolase [K17836; EC 3.5.2.6]
BJK06_15550: hypothetical protein [K03587; EC 3.4.16.4]
